Sesquiterpenoid and triterpenoid biosynthesis - Candidatus Jettenia sp.
KEGG pathway jet00909
Organism: Candidatus Jettenia sp. (Prokaryotes > Bacteria > Planctomycetota > Jettenia)
The steps and any description are KEGG's general ones. This genome's genes are matched to them by orthology.
Only part of this genome's gene assignments is listed here.
Class: Metabolism > Metabolism of terpenoids and polyketides

[Reactions]
* Squalene <=> Diploptene (R07322, EC 5.4.99.17). Catalysed by squalene-hopene/tetraprenyl-beta-curcumene cyclase: shc (L3J17_11495).
* Squalene => Diplopterol. Squalene + H2O <=> Diplopterol (R07323, EC 4.2.1.129). Catalysed by squalene-hopene/tetraprenyl-beta-curcumene cyclase: shc.
